# Base excision repair - Schizosaccharomyces osmophilus (fission yeast)
KEGG pathway som03410
Organism: Schizosaccharomyces osmophilus (fission yeast) (Eukaryotes > Fungi > Ascomycetes > Schizosaccharomycetes)
Derived from the reference map by orthology, which does not show that the pathway is active here.
Only part of this genome's gene assignments is listed here.
Class: Genetic Information Processing > Replication and repair

[Genes]
cdc20 (SOMG_00994): DNA polymerase epsilon catalytic subunit Pol2 [K02324; EC 2.7.7.7]
dpb2 (SOMG_00644): DNA polymerase epsilon catalytic subunit B, Dpb2 [K02325; EC 2.7.7.7]
dpb4 (SOMG_01292): DNA polymerase epsilon subunit Dpb4 [K02326; EC 2.7.7.7]
cdc6 (SOMG_01147): DNA polymerase delta catalytic subunit Cdc6 [K02327; EC 2.7.7.7]
cdc1 (SOMG_04650): DNA polymerase delta small subunit Cdc1 [K02328]
pog1 (SOMG_04441): DNA polymerase gamma 1 [K02332; EC 2.7.7.7]
cdc27 (SOMG_01395): DNA polymerase delta subunit Cdc27 [K03504]
cdm1 (SOMG_01502): DNA polymerase delta subunit Cdm1 [K03505]
myh1 (SOMG_00770): A/G-specific adenine glycosylase [K03575; EC 3.2.2.31]
ung1 (SOMG_04305): uracil-DNA glycosylase [K03648; EC 3.2.2.27]
rad2 (SOMG_02421): flap endonuclease-1 [K04799; EC 3.1.-.-]
pcn1 (SOMG_00661): PCNA [K04802]
pnk1 (SOMG_02709): DNA kinase/phosphatase Pnk1 [K08073; EC 3.1.3.32, 2.7.1.78]
cdc17 (SOMG_01924): ATP-dependent DNA replication ligase Cdc17 [K10747; EC 6.5.1.1, 6.5.1.6, 6.5.1.7]
rfc1 (SOMG_00557): DNA replication factor C complex subunit Rfc1 [K10754]
rfc4 (SOMG_01721): DNA replication factor C complex subunit Rfc4 [K10755]
rfc2 (SOMG_02913): DNA replication factor C complex subunit Rfc2 [K10755]
rfc5 (SOMG_00885): DNA replication factor C complex subunit Rfc5 [K10756]
rfc3 (SOMG_04655): DNA replication factor C complex subunit Rfc3 [K10756]
apn1 (SOMG_04461): AP endonuclease 1 [K10771; EC 3.1.11.2]
nth1 (SOMG_01819): endonuclease III [K10773; EC 3.2.2.-, 4.2.99.18]
tdp1 (SOMG_04277): tyrosyl-DNA phosphodiesterase 1 [K10862; EC 3.1.4.-]
hnt3 (SOMG_04898): aprataxin [K10863; EC 3.6.1.70, 3.6.1.71, 3.6.1.72]
thp1 (SOMG_03441): thymine-DNA glycosylase [K20813; EC 3.2.2.29]
